Organism: Carica papaya
Source: MapMan bin assignment (PLAZA 5.0)

Genes assigned to this bin (2):
- Cpa.g.sc25.29
- Cpa.g.sc78.41

MapMan bin: Cellular respiration > oxidative phosphorylation > cytochrome c reductase complex > peptidase component MPP heterodimer > subunit alpha
Identifier: 2.4.3.3.1
Parent bin: Cellular respiration > oxidative phosphorylation > cytochrome c reductase complex > peptidase component MPP heterodimer
